phaeogem Chordaria linearis: phospholipid remodeling (phosphatidylcholine, yeast)
Organism: Chordaria linearis
3 reactions and 26 genes.

- a phosphatidylcholine + a 1,2-diacyl-sn-glycerol -> a triacyl-sn-glycerol + a 2-lysophosphatidylcholine in the cytosol. RXN-1641, encoded by (C_linearis_contig10_585_1) or (C_linearis_contig13_2358_1) or (C_linearis_contig80_15902_1).
- 1,2-dipalmitoyl-sn-glycero-3-phosphocholine + H2O -> 1-palmitoyl-sn-glycero-3-phosphocholine + palmitate + H+ in the cytosol. phospholipase A2, encoded by (C_linearis_contig12_1828_1 and C_linearis_contig12_1827_1) or (C_linearis_contig72_14881_1) or (C_linearis_contig1_185_1 and C_linearis_contig1_187_1) or (C_linearis_contig25_6386_1) or (C_linearis_contig86_16223_1) or (C_linearis_contig122_2092_1) or (C_linearis_contig46_11003_1) or (C_linearis_contig102_770_1) or (C_linearis_contig23_5829_1) or (C_linearis_contig3_7506_1) or (C_linearis_contig15_3261_1) or (C_linearis_contig1_185_1) or (C_linearis_contig76_15159_1) or (C_linearis_contig3_7728_1) or (C_linearis_contig32_8505_1) or (C_linearis_contig95_16971_1).
- palmitoyl-CoA + 1-palmitoyl-sn-glycero-3-phosphocholine <-> 1,2-dipalmitoyl-sn-glycero-3-phosphocholine + coenzyme A in the cytosol. RXN-15066, encoded by (C_linearis_contig82_16019_1) or (C_linearis_contig50_11778_1) or (C_linearis_contig37_9262_1) or (C_linearis_contig28_7033_1) or (C_linearis_contig9_16487_1) or (C_linearis_contig2_4877_1).